Clusters of the STRING functional association network
Organism: Ornithorhynchus anatinus

Mixed, incl. Synaptic membrane adhesion, and Signaling by ALK: F6QJ22_ORNAN, PTPRD, F6ZV27_ORNAN, SLITRK2, F7E3D1_ORNAN, PTN, F7C5A8_ORNAN, PTPRA, F6W1E9_ORNAN, IL1RAPL1, F7D9H7_ORNAN, PTPRZ1, IL1RAPL2, SLITRK3, F6S4S2_ORNAN, LRFN5, F7BDE8_ORNAN, ALK, F6X724_ORNAN, PTPRF, F6SFV8_ORNAN, PTPRE, K7EAD6_ORNAN, K7EB36_ORNAN
Synaptic membrane adhesion, and Presynaptic membrane assembly: PTPRD, SLITRK2, F7C5A8_ORNAN, PTPRA, IL1RAPL1, F7D9H7_ORNAN, IL1RAPL2, SLITRK3, PTPRF, K7EAD6_ORNAN, K7EB36_ORNAN
Synaptic membrane adhesion: F7C5A8_ORNAN, PTPRA, F7D9H7_ORNAN, K7EAD6_ORNAN, K7EB36_ORNAN
Mixed, incl. Perineuronal net, and Ossification involved in bone remodeling: F6QJ22_ORNAN, F6ZV27_ORNAN, F7E3D1_ORNAN, PTN, PTPRZ1, ALK, F6X724_ORNAN
Receptor-type tyrosine-protein phosphatases, and Kazrin: F7GAC7_ORNAN, PTPRU, PTPRM, PPFIA2, PPFIBP1, PPFIBP2, F6YK64_ORNAN, KAZN, F7DTI5_ORNAN, F7CHI1_ORNAN, PTPRK, F7C9R6_ORNAN, K7E877_ORNAN, K7EBW5_ORNAN, K7EBY9_ORNAN, K7ECN8_ORNAN, K7ED65_ORNAN, PPFIBP2-2, K7EFQ6_ORNAN, K7EH42_ORNAN, K7EHB6_ORNAN
Mixed, incl. LAR-interacting protein, Liprin, and Kazrin: F7GAC7_ORNAN, PPFIA2, PPFIBP1, PPFIBP2, F6YK64_ORNAN, KAZN, F7DTI5_ORNAN, K7E877_ORNAN, K7EBW5_ORNAN, PPFIBP2-2, K7EFQ6_ORNAN, K7EH42_ORNAN
Kazrin, and Liprin-beta, SAM domain repeat 3: PPFIBP1, F6YK64_ORNAN, KAZN, K7EBW5_ORNAN, PPFIBP2-2, K7EFQ6_ORNAN
Mixed, incl. Receptor-type tyrosine-protein phosphatase mu, PTPase domain, repeat 1, and Protein tyrosine phosphatase, catalytic domain motif: PTPRU, PTPRM, PTPRK, F7C9R6_ORNAN, K7ECN8_ORNAN, K7ED65_ORNAN
Mixed, incl. Leucine rich repeat N-terminal domain, and Keratan sulfate biosynthesis: OGN, OMD, LRRC4C, VASN, BGN, NTNG1, LRRTM4, LRRC10B, F6ZF34_ORNAN, PRELP, LRRTM1, ENSOANP00000004870, LRRC18, LINGO3, F7AVU7_ORNAN, LRRTM3, ARHGAP26, ECM2, F6XDY0_ORNAN, KERA, ASPN, LRRC26, NXPH1, NTNG2, F7ER50_ORNAN, B3GNT7, NYX, F6T2J7_ORNAN, F7FPZ0_ORNAN, CHADL, F6RVQ3_ORNAN, LRRIQ4, K7E894_ORNAN, LRRC63, LRRC69, K7EBP4_ORNAN, K7EGR2_ORNAN
Leucine rich repeat N-terminal domain, and Keratan sulfate biosynthesis: OGN, OMD, LRRC4C, VASN, BGN, NTNG1, LRRTM4, LRRC10B, F6ZF34_ORNAN, PRELP, LRRTM1, ENSOANP00000004870, LRRC18, LINGO3, LRRTM3, ARHGAP26, ECM2, F6XDY0_ORNAN, KERA, ASPN, LRRC26, NXPH1, NTNG2, B3GNT7, NYX, F6T2J7_ORNAN, CHADL, LRRIQ4, K7E894_ORNAN, LRRC69, K7EBP4_ORNAN, K7EGR2_ORNAN
Leucine rich repeat N-terminal domain, and Intrinsic component of presynaptic active zone membrane: LRRC4C, VASN, NTNG1, LRRTM4, LRRC10B, LRRTM1, LRRC18, LINGO3, LRRTM3, ARHGAP26, ECM2, LRRC26, NXPH1, NTNG2, NYX, CHADL, LRRIQ4, LRRC69, K7EBP4_ORNAN, K7EGR2_ORNAN
Intrinsic component of presynaptic active zone membrane, and Leucine rich repeat N-terminal domain: LRRC4C, VASN, NTNG1, LRRTM4, LRRC10B, LRRC18, LINGO3, ECM2, LRRC26, NTNG2, NYX, CHADL, LRRIQ4, LRRC69, K7EBP4_ORNAN
Mixed, incl. Extracellular matrix protein 2, and Glutamate receptor clustering: LRRTM4, LRRC10B, ECM2, NYX, LRRIQ4
Mixed, incl. Anchored component of presynaptic active zone membrane, and BspA type Leucine rich repeat region: LRRC4C, VASN, NTNG1, LINGO3, NTNG2, K7EBP4_ORNAN
Mixed, incl. Laminin G domain, and Neurexophilin: LRRTM1, LRRTM3, ARHGAP26, NXPH1, K7EGR2_ORNAN
Keratan sulfate biosynthesis: OGN, OMD, BGN, F6ZF34_ORNAN, PRELP, ENSOANP00000004870, F6XDY0_ORNAN, KERA, ASPN, B3GNT7, F6T2J7_ORNAN
Mixed, incl. Response to fluoride, and Mimecan/Epiphycan/Opticin: OGN, OMD, PRELP, ENSOANP00000004870, ASPN
Mixed, incl. Protein polyglycylation, and Coiled-coil domain of unknown function: F7AVU7_ORNAN, F7ER50_ORNAN, F7FPZ0_ORNAN, F6RVQ3_ORNAN, LRRC63
Mixed, incl. Channel activator activity, and GTF2I-like repeat: LRRC20, BMX, LRRC2, DGLUCY, GPR68, LRRC38, F6WEK6_ORNAN, LRRC39, LRRC55, LRRC14B, CCDC82, FITM1, GTF2I, F7FHN9_ORNAN, LRRC30, GPALPP1, CX5H6orf136, ASB8
Mixed, incl. GTF2I-like repeat, and Domain of unknown function DUF4211: BMX, LRRC2, CCDC82, GTF2I, GPALPP1
Leucine-rich repeat domain superfamily, and ANK repeat: LRRC20, F6WEK6_ORNAN, LRRC14B, LRRC30, ASB8
Mixed, incl. Galactose-3-O-sulfotransferase, and TAFA family: F6YIV9_ORNAN, FAM163A, GAL3ST2, MAMDC2, LRRN1, TAFA1, LRRN3, LRRN2, TAFA5, K7EE92_ORNAN, K7EF11_ORNAN
Mixed, incl. Galactose-3-O-sulfotransferase, and Protein-tyrosine phosphatase: F6YIV9_ORNAN, GAL3ST2, LRRN1, LRRN3, LRRN2, K7EE92_ORNAN
TAFA family, and FAM163 family: FAM163A, MAMDC2, TAFA1, TAFA5, K7EF11_ORNAN
Serotonin Neurotransmitter Release Cycle, and Vesicle fusion to plasma membrane: STX19, RIMBP2, RAB3A, F7DCC4_ORNAN, STX2, STXBP1, SYT4, F7A886_ORNAN, SYT5, UNC13B, SLC18A3, F7G0I8_ORNAN, F6WCV1_ORNAN, STX11, F6Q019_ORNAN, F6X5S9_ORNAN, F6X5R8_ORNAN, RIMS1, SLC17A8, SYT1, STX3, SNAP25, RAB3C, RIMS4, F7D3A6_ORNAN, F7EZG1_ORNAN, F7A8X6_ORNAN, SLC18A1, F6U5E7_ORNAN, RIMS2, SYT12, F6U1B4_ORNAN, F6S470_ORNAN, SLC17A6, F6TWL4_ORNAN, F7FAT2_ORNAN, SLC18A2, F6UI44_ORNAN, SLC32A1, SYN2, UNC13C, RIMS3, F6SU59_ORNAN, F6TKD7_ORNAN, STXBP3, K7E6Y7_ORNAN, K7E719_ORNAN, SYN1, K7E9Z1_ORNAN, UNC13B-2, K7EDB4_ORNAN, K7EDB5_ORNAN, K7EDK8_ORNAN, K7EE64_ORNAN, RAB3D, K7EFP5_ORNAN, K7EFX8_ORNAN, K7EGD4_ORNAN, UNC13A
Norepinephrine Neurotransmitter Release Cycle, and Vesicle fusion to plasma membrane: STX19, RIMBP2, RAB3A, F7DCC4_ORNAN, STX2, STXBP1, SYT4, F7A886_ORNAN, SYT5, UNC13B, SLC18A3, F7G0I8_ORNAN, F6WCV1_ORNAN, STX11, F6Q019_ORNAN, RIMS1, SLC17A8, SYT1, STX3, SNAP25, RAB3C, RIMS4, F7D3A6_ORNAN, F7EZG1_ORNAN, F7A8X6_ORNAN, SLC18A1, F6U5E7_ORNAN, RIMS2, SYT12, F6U1B4_ORNAN, F6S470_ORNAN, SLC17A6, F6TWL4_ORNAN, F7FAT2_ORNAN, SLC18A2, F6UI44_ORNAN, SLC32A1, UNC13C, RIMS3, STXBP3, K7E719_ORNAN, K7E9Z1_ORNAN, UNC13B-2, K7EDB5_ORNAN, K7EDK8_ORNAN, RAB3D, K7EFP5_ORNAN, K7EFX8_ORNAN, K7EGD4_ORNAN, UNC13A
Mixed, incl. Vesicle fusion to plasma membrane, and Neurotransmitter loading into synaptic vesicle: STX19, RAB3A, STX2, STXBP1, SYT4, F7A886_ORNAN, SYT5, SLC18A3, F6WCV1_ORNAN, STX11, SLC17A8, SYT1, STX3, SNAP25, RAB3C, F7EZG1_ORNAN, SLC18A1, F6U5E7_ORNAN, RIMS2, SYT12, F6S470_ORNAN, SLC17A6, SLC18A2, SLC32A1, STXBP3, K7EDB5_ORNAN, RAB3D, K7EFP5_ORNAN
Vesicle fusion to plasma membrane, and Sec1 family: STX19, RAB3A, STX2, STXBP1, SYT4, F7A886_ORNAN, SYT5, F6WCV1_ORNAN, STX11, SYT1, STX3, SNAP25, RAB3C, F7EZG1_ORNAN, F6U5E7_ORNAN, RIMS2, SLC32A1, STXBP3, K7EDB5_ORNAN, K7EFP5_ORNAN
Vesicle fusion to plasma membrane, and Sec1-like, domain 1: STX19, RAB3A, STX2, STXBP1, F7A886_ORNAN, STX11, SYT1, STX3, SNAP25, F7EZG1_ORNAN, F6U5E7_ORNAN, RIMS2, SLC32A1
Exocytic insertion of neurotransmitter receptor to postsynaptic membrane, and SNARE complex assembly: STX2, STXBP1, F7A886_ORNAN, STX3, SNAP25, F6U5E7_ORNAN
Cytosolic ribosome: RPS3A, RPL11, RPL13A, RPS11, RPS16, RPL7, RPS12, F7AR12_ORNAN, RACK1, RPL8, LOC100074187, RPS4X, RPS14, RPS6, RPS21, RPL36AL, RPL6, RPL37, RPS20, UBA52, RPS24, F6VNB2_ORNAN, RPLP0, RPL13, RPL7A, RPL24, RPS13, RPL34, RPL32, RPL18A, RPL36, RPL26L1, RPL23A, RPL14, RPL9, RPL10, RPS27A, RPL35A, RPL35, RPS5, ARL6IP1, RPL15, RPS23, RPL37A, RPL12, RPS19, RPL3, EEF2, RPS27L, RPS15, RPS7, RPL19, F7EIM0_ORNAN, RPL18, RPS25, K7EDB6_ORNAN, RSAD1
Neurotransmitter loading into synaptic vesicle: SLC18A3, SLC17A8, SLC18A1, SLC17A6, SLC18A2
Calcium ion-regulated exocytosis of neurotransmitter, and RIMS-binding protein 1/2/3: RIMBP2, F7DCC4_ORNAN, UNC13B, F6Q019_ORNAN, RIMS1, RIMS4, F7D3A6_ORNAN, F7A8X6_ORNAN, F6U1B4_ORNAN, F6TWL4_ORNAN, F7FAT2_ORNAN, F6UI44_ORNAN, UNC13C, RIMS3, K7E719_ORNAN, K7E9Z1_ORNAN, UNC13B-2, K7EDK8_ORNAN, K7EFX8_ORNAN, K7EGD4_ORNAN, UNC13A
Dense core granule priming, and RIMS-binding protein 1/2/3: RIMBP2, F6Q019_ORNAN, RIMS4, F7D3A6_ORNAN, F7A8X6_ORNAN, F6TWL4_ORNAN, F7FAT2_ORNAN, F6UI44_ORNAN, UNC13C, K7E719_ORNAN, K7E9Z1_ORNAN, UNC13B-2, K7EFX8_ORNAN, K7EGD4_ORNAN, UNC13A
Mixed, incl. Protein repair, and Thioredoxin peroxidase activity: ITPA, GLRX2, PRDX3, TRIM23, MSRB3, TXN, TXN2, PRDX2, PRDX1, F7FMF8_ORNAN, F6T134_ORNAN, SRXN1, MSRA, NME9, F6PI88_ORNAN, F7F1L6_ORNAN, K7E9F5_ORNAN, MAP3K6, K7EAW5_ORNAN, NME8, K7ED79_ORNAN, K7EHG9_ORNAN
Dense core granule priming: F6UI44_ORNAN, UNC13C, K7EFX8_ORNAN, K7EGD4_ORNAN, UNC13A
RIMS-binding protein 1/2/3, and Rim-like: RIMBP2, F7D3A6_ORNAN, F6TWL4_ORNAN, K7E719_ORNAN, K7E9Z1_ORNAN
Protein repair, and Thioredoxin peroxidase activity: GLRX2, PRDX3, TRIM23, TXN, TXN2, PRDX2, PRDX1, F7FMF8_ORNAN, F6T134_ORNAN, SRXN1, MSRA, F6PI88_ORNAN, K7E9F5_ORNAN, K7EAW5_ORNAN, NME8, K7ED79_ORNAN
Synapsin, and Synapsin, ATP binding domain: F6X5S9_ORNAN, F6X5R8_ORNAN, SYN2, F6SU59_ORNAN, SYN1
Thioredoxin peroxidase activity, and Protein repair: GLRX2, PRDX3, TXN2, PRDX2, F7FMF8_ORNAN, F6T134_ORNAN, MSRA, F6PI88_ORNAN, K7EAW5_ORNAN, NME8
